Other types of O-glycan biosynthesis - Acidipropionibacterium jensenii
KEGG pathway aji00514
Organism: Acidipropionibacterium jensenii (Prokaryotes > Bacteria > Actinomycetota > Acidipropionibacterium)
Genes are placed on KEGG's reference pathway by orthology. The organism may not use every step.
Only part of this genome's gene assignments is listed here.
Class: Metabolism > Glycan biosynthesis and metabolism

Reactions:
Dolichyl phosphate D-mannose + [Protein]-L-serine <=> Dolichyl phosphate + G13027 (R07620, EC 2.4.1.109). Catalysed by dolichyl-phosphate-mannose-protein mannosyltransferase: C0Z10_09785.
